# Phosphotransferase system (PTS) - Domibacillus sp. DTU_2020_1001157_1_SI_ALB_TIR_016
KEGG pathway dom02060
Organism: Domibacillus sp. DTU_2020_1001157_1_SI_ALB_TIR_016 (Prokaryotes > Bacteria > Bacilli > Domibacillus)
Derived from the reference map by orthology, which does not show that the pathway is active here.
Class: Environmental Information Processing > Membrane transport

## Interactions and regulation (reference wiring, genes placed by orthology)
  ptsP activates RRU94_05830 [ptsH] group (RRU94_05830 [ptsH], RRU94_06390 [ptsH], RRU94_09070 [ptsH], RRU94_12255 [ptsH], RRU94_16830 [ptsH], RRU94_20435 [ptsH], RRU94_24195 [ptsH]) by phosphorylation.
  RRU94_05830 [ptsH] group activates RRU94_08895 [crr], nagE, RRU94_09090 [scrA]/RRU94_23915 [scrA], RRU94_01430 [bglF] group (RRU94_01430 [bglF], RRU94_05195 [bglF], RRU94_05765 [bglF], RRU94_07320 [bglF], RRU94_16720 [bglF]), the complex of treP + RRU94_08895 [crr], RRU94_00200 [mtlA], the complex of RRU94_01440 [srlE]/RRU94_07405 [srlE]/RRU94_09455 [srlE] + RRU94_01390 [srlB] group (RRU94_01390 [srlB], RRU94_01435 [srlB], RRU94_01510 [srlB], RRU94_07400 [srlB], RRU94_09460 [srlB]) + RRU94_01445 [srlA]/RRU94_07410 [srlA]/RRU94_09450 [srlA], the complex of RRU94_04105 [gatB]/RRU94_04110 [gatB]/RRU94_09420 [gatB] + RRU94_04115 [gatC]/RRU94_09415 [gatC] + RRU94_04100 [gatA]/RRU94_09410 [gatA] and ptsG by phosphorylation.
  RRU94_08895 [crr] is linked to D-Glucose 6-phosphate (relation type not given).
  ptsG is linked to D-Glucose 6-phosphate (relation type not given).
  nagE is linked to N-Acetyl-D-glucosamine 6-phosphate (relation type not given).
  RRU94_08895 [crr] is linked to Maltose 6'-phosphate/D-Glucose 6-phosphate (relation type not given).
  RRU94_01430 [bglF] group is linked to Arbutin 6-phosphate/Salicin 6-phosphate (relation type not given).
  RRU94_09090 [scrA]/RRU94_23915 [scrA] is linked to Sucrose 6-phosphate (relation type not given).
  RRU94_08895 [crr] is linked to Arbutin 6-phosphate/Salicin 6-phosphate/6-Phospho-beta-D-glucosyl-(1,4)-D-glucose (relation type not given).
  RRU94_08895 [crr] is linked to N-Acetylmuramic acid 6-phosphate (relation type not given).
  The complex of treP + RRU94_08895 [crr] is linked to alpha,alpha'-Trehalose 6-phosphate (relation type not given).
  The complex of RRU94_04105 [gatB]/RRU94_04110 [gatB]/RRU94_09420 [gatB] + RRU94_04115 [gatC]/RRU94_09415 [gatC] + RRU94_04100 [gatA]/RRU94_09410 [gatA] is linked to Galactitol 1-phosphate (relation type not given).
  The complex of RRU94_01440 [srlE]/RRU94_07405 [srlE]/RRU94_09455 [srlE] + RRU94_01390 [srlB] group + RRU94_01445 [srlA]/RRU94_07410 [srlA]/RRU94_09450 [srlA] is linked to Sorbitol 6-phosphate (relation type not given).
  RRU94_00200 [mtlA] is linked to D-Mannitol 1-phosphate (relation type not given).
  RRU94_05830 [ptsH] group activates RRU94_13870 [fruA] by phosphorylation.
  D-Glucose is linked to RRU94_08895 [crr] (relation type not given).
  pfkB is linked to beta-D-Fructose 1,6-bisphosphate (relation type not given).
  N-Acetyl-D-glucosamine is linked to nagE (relation type not given).
  Maltose/D-Glucose is linked to RRU94_08895 [crr] (relation type not given).
  D-Glucose/D-Glucoside is linked to ptsG (relation type not given).
  Sucrose is linked to RRU94_09090 [scrA]/RRU94_23915 [scrA] (relation type not given).
  Arbutin/Salicin is linked to RRU94_01430 [bglF] group (relation type not given).
  Arbutin/Salicin/Cellobiose is linked to RRU94_08895 [crr] (relation type not given).
  alpha,alpha-Trehalose is linked to the complex of treP + RRU94_08895 [crr] (relation type not given).
  N-Acetylmuramate is linked to RRU94_08895 [crr] (relation type not given).
  D-Sorbitol is linked to the complex of RRU94_01440 [srlE]/RRU94_07405 [srlE]/RRU94_09455 [srlE] + RRU94_01390 [srlB] group + RRU94_01445 [srlA]/RRU94_07410 [srlA]/RRU94_09450 [srlA] (relation type not given).
  Galactitol is linked to the complex of RRU94_04105 [gatB]/RRU94_04110 [gatB]/RRU94_09420 [gatB] + RRU94_04115 [gatC]/RRU94_09415 [gatC] + RRU94_04100 [gatA]/RRU94_09410 [gatA] (relation type not given).
  Mannitol is linked to RRU94_00200 [mtlA] (relation type not given).

## Genes
  pfkB (RRU94_13865): 1-phosphofructokinase [K00882; EC 2.7.1.56]
  RRU94_01430: beta-glucoside-specific PTS transporter subunit IIABC [K02757; EC 2.7.1.-]
  RRU94_05195: beta-glucoside-specific PTS transporter subunit IIABC [K02757; EC 2.7.1.-]
  RRU94_05765: beta-glucoside-specific PTS transporter subunit IIABC [K02757; EC 2.7.1.-]
  RRU94_07320: beta-glucoside-specific PTS transporter subunit IIABC [K02757; EC 2.7.1.-]
  RRU94_16720: beta-glucoside-specific PTS transporter subunit IIABC [K02757; EC 2.7.1.-]
  RRU94_13870: fructose-specific PTS transporter subunit EIIC [K02770; EC 2.7.1.202]
  RRU94_04100: PTS sugar transporter subunit IIA [K02773; EC 2.7.1.200]
  RRU94_09410: PTS sugar transporter subunit IIA [K02773; EC 2.7.1.200]
  RRU94_04105: PTS sugar transporter subunit IIB [K02774; EC 2.7.1.200]
  RRU94_04110: PTS sugar transporter subunit IIB [K02774; EC 2.7.1.200]
  RRU94_09420: PTS sugar transporter subunit IIB [K02774; EC 2.7.1.200]
  RRU94_04115: PTS galactitol transporter subunit IIC [K02775]
  RRU94_09415: PTS transporter subunit IIC [K02775]
  RRU94_08895: PTS glucose transporter subunit IIA [K02777; EC 2.7.1.-]
  RRU94_01390: PTS glucitol/sorbitol transporter subunit IIA [K02781; EC 2.7.1.198]
  RRU94_01435: PTS glucitol/sorbitol transporter subunit IIA [K02781; EC 2.7.1.198]
  RRU94_01510: PTS glucitol/sorbitol transporter subunit IIA [K02781; EC 2.7.1.198]
  RRU94_07400: PTS glucitol/sorbitol transporter subunit IIA [K02781; EC 2.7.1.198]
  RRU94_09460: PTS glucitol/sorbitol transporter subunit IIA [K02781; EC 2.7.1.198]
  RRU94_01440: PTS glucitol/sorbitol transporter subunit IIB [K02782; EC 2.7.1.198]
  RRU94_07405: PTS glucitol/sorbitol transporter subunit IIB [K02782; EC 2.7.1.198]
  RRU94_09455: PTS glucitol/sorbitol transporter subunit IIB [K02782; EC 2.7.1.198]
  RRU94_01445: PTS glucitol\/sorbitol transporter subunit IIC [K02783]
  RRU94_07410: PTS glucitol\/sorbitol transporter subunit IIC [K02783]
  RRU94_09450: PTS glucitol\/sorbitol transporter subunit IIC [K02783]
  RRU94_05830: HPr family phosphocarrier protein [K02784]
  RRU94_06390: HPr family phosphocarrier protein [K02784]
  RRU94_09070: phosphocarrier protein HPr [K02784]
  RRU94_12255: HPr family phosphocarrier protein [K02784]
  RRU94_16830: HPr family phosphocarrier protein [K02784]
  RRU94_20435: phosphocarrier protein HPr [K02784]
  RRU94_24195: HPr family phosphocarrier protein [K02784]
  RRU94_00200: PTS mannitol transporter subunit IICBA [K02800; EC 2.7.1.197]
  nagE (RRU94_17305): N-acetylglucosamine-specific PTS transporter subunit IIBC [K02804; EC 2.7.1.193]
  RRU94_09090: PTS transporter subunit EIIC [K02810; EC 2.7.1.211]
  RRU94_23915: sucrose-specific PTS transporter subunit IIBC [K02810; EC 2.7.1.211]
  treP (RRU94_00785): PTS system trehalose-specific EIIBC component [K02819; EC 2.7.1.201]
  treP (RRU94_20395): PTS system trehalose-specific EIIBC component [K02819; EC 2.7.1.201]
  ptsP (RRU94_20430): phosphoenolpyruvate--protein phosphotransferase [K08483; EC 2.7.3.9]
  RRU94_06475: HPr family phosphocarrier protein [K08485]
  RRU94_16775: HPr family phosphocarrier protein [K08485]
  RRU94_24290: PTS transporter subunit IIBC [K20108; EC 2.7.1.208]
  ptsG (RRU94_02260): glucose-specific PTS transporter subunit IIBC [K20118; EC 2.7.1.199]
  ptsG (RRU94_22965): glucose-specific PTS transporter subunit IIBC [K20118; EC 2.7.1.199]
